# Nucleotide excision repair - Sphingopyxis granuli
KEGG pathway sgi03420
Organism: Sphingopyxis granuli (Prokaryotes > Bacteria > Alphaproteobacteria > Sphingopyxis)
Projected from a reference pathway through KEGG orthologs, so not all of it need apply to this organism.
Class: Genetic Information Processing > Replication and repair

## Genes
ligA (SGRAN_3381): DNA ligase [K01972; EC 6.5.1.2]
polA (SGRAN_1314): DNA polymerase I [K02335; EC 2.7.7.7]
uvrD (SGRAN_2291): putative DNA helicase II like protein [K03657; EC 5.6.2.4]
uvrA (SGRAN_2393): excinuclease ABC subunit A [K03701]
uvrB (SGRAN_1706): excinuclease ABC subunit B [K03702]
uvrC (SGRAN_2262): excinuclease ABC subunit C [K03703]
mfd2 (SGRAN_3167): Transcription-repair-coupling factor [K03723; EC 5.6.2.4]
